EMBL GEMs Patulibacter minatonensis DSM 18081: Transport, Outer Membrane Porin
Organism: Patulibacter minatonensis DSM 18081
75 reactions and 3 genes.
The model file names no subsystems; reactions are grouped by the subsystem or pathway that their identifiers have in BiGG, VMH, KEGG or MetaCyc, so a group may be only a fragment of its pathway.

1. LalaDgluMdap (tripeptide) transport via diffusion (extracellular to periplasm) (3PEPTtex)
   L-alanine-D-glutamate-meso-2,6-diaminoheptanedioate [extracellular space] <-> L-alanine-D-glutamate-meso-2,6-diaminoheptanedioate [periplasm]

2. Acetate transport via diffusion (extracellular to periplasm) (ACtex)
   Acetate [extracellular space] <-> Acetate [periplasm]
   Genes: WP_051471834.1

3. Adenine transport via diffusion (extracellular to periplasm) (ADEtex)
   Adenine [extracellular space] <-> Adenine [periplasm]

4. AMP transport via diffusion (extracellular to periplasm) (AMPtex)
   AMP [extracellular space] <-> AMP [periplasm]

5. GlcNAc-anhMurNAc transport via diffusion (extracellular to periplasm) (ANHGMtex)
   N-Acetyl-D-glucosamine(anhydrous)N-Acetylmuramic acid [extracellular space] <-> N-Acetyl-D-glucosamine(anhydrous)N-Acetylmuramic acid [periplasm]

6. L-asparagine transport via diffusion (extracellular to periplasm) (ASNtex)
   L-Asparagine [extracellular space] <-> L-Asparagine [periplasm]

7. Arsenite transport via diffusion (extracellular to periplasm) (ASO3tex)
   Arsenite [extracellular space] <-> Arsenite [periplasm]

8. Butanesulfonate transport via diffusion (extracellular to periplasm) (BUTSO3tex)
   Butanesulfonate [extracellular space] <-> Butanesulfonate [periplasm]
   Genes: WP_051471834.1

9. Butyrate transport via diffusion (extracellular to periplasm) (BUTtex)
   Butyrate (n-C4:0) [extracellular space] <-> Butyrate (n-C4:0) [periplasm]
   Genes: WP_051471834.1

10. Calcium (Ca+2) transport via diffusion (extracellular to periplasm) (CA2tex), EC 3.6.3.8
   Calcium [extracellular space] <-> Calcium [periplasm]
   Genes: WP_051471834.1

11. Cadmium (Cd+2) transport via diffusion (extracellular to periplasm) (CD2tex)
   Cadmium [extracellular space] <-> Cadmium [periplasm]
   Genes: WP_051471834.1

12. Chloride (Cl-1) transport via diffusion (extracellular to periplasm) (CLtex)
   Chloride [extracellular space] <-> Chloride [periplasm]
   Genes: WP_051471834.1

13. CMP transport via diffusion (extracellular to periplasm) (CMPtex)
   CMP [extracellular space] <-> CMP [periplasm]

14. CO2 transport via diffusion (extracellular to periplasm) (CO2tex)
   CO2 [extracellular space] <-> CO2 [periplasm]
   Genes: WP_051471834.1

15. Cobalt (Co+2) transport via diffusion (extracellular to periplasm) (COBALT2tex)
   Co2+ [extracellular space] <-> Co2+ [periplasm]
   Genes: WP_051471834.1

16. Copper (Cu+2) transport via diffusion (extracellular to periplasm) (CU2tex)
   Cu2+ [extracellular space] <-> Cu2+ [periplasm]
   Genes: WP_051471834.1

17. Cytidine transport via diffusion (extracellular to periplasm) (CYTDtex)
   Cytidine [extracellular space] <-> Cytidine [periplasm]

18. D-Alanine transport via diffusion (extracellular to periplasm) (DALAtex)
   D-Alanine [extracellular space] <-> D-Alanine [periplasm]

19. DAMP transport via diffusion (extracellular to periplasm) (DAMPtex)
   DAMP [extracellular space] <-> DAMP [periplasm]

20. D-arabinose transport via diffusion (extracellular to periplasm) (DARBtex)
   D Arabinose [extracellular space] <-> D Arabinose [periplasm]
   Genes: WP_084269504.1

21. Decanoate transport via diffusion (extracellular to periplasm) (DCAtex)
   Decanoate (n-C10:0) [extracellular space] <-> Decanoate (n-C10:0) [periplasm]

22. DCMP transport via diffusion (extracellular to periplasm) (DCMPtex)
   DCMP [extracellular space] <-> DCMP [periplasm]

23. DGMP transport via diffusion (extracellular to periplasm) (DGMPtex)
   DGMP [extracellular space] <-> DGMP [periplasm]

24. Deoxyguanosine transport via diffusion (extracellular to periplasm) (DGSNtex)
   Deoxyguanosine [extracellular space] <-> Deoxyguanosine [periplasm]

25. DTMP transport via diffusion (extracellular to periplasm) (DTMPtex)
   DTMP [extracellular space] <-> DTMP [periplasm]

26. Ethanesulfonate transport via diffusion (extracellular to periplasm) (ETHSO3tex)
   Ethanesulfonate [extracellular space] <-> Ethanesulfonate [periplasm]
   Genes: WP_051471834.1

27. Ethanol transport via diffusion (extracellular to periplasm) (ETOHtex)
   Ethanol [extracellular space] <-> Ethanol [periplasm]
   Genes: WP_051471834.1

28. Iron (II) transport via diffusion (extracellular to periplasm) (FE2tex)
   Fe2+ [extracellular space] <-> Fe2+ [periplasm]
   Genes: WP_051471834.1

29. Formate transport via diffusion (extracellular to periplasm) (FORtex)
   Formate [extracellular space] <-> Formate [periplasm]
   Genes: WP_051471834.1

30. Fumarate transport via diffusion (extracellular to periplasm) (FUMtex)
   Fumarate [extracellular space] <-> Fumarate [periplasm]

31. Glucose transport via diffusion (extracellular to periplasm) (GLCtex)
   D-Glucose [extracellular space] <-> D-Glucose [periplasm]

32. D-glucuronat transport via diffusion (extracellular to periplasm) (GLCURtex)
   D-Glucuronate [extracellular space] <-> D-Glucuronate [periplasm]
   Genes: WP_051471834.1

33. Glycerol transport via diffusion (extracellular to periplasm) (GLYCtex)
   Glycerol [extracellular space] <-> Glycerol [periplasm]
   Genes: WP_051471834.1

34. GMP transport via diffusion (extracellular to periplasm) (GMPtex)
   GMP [extracellular space] <-> GMP [periplasm]

35. H2O transport via diffusion (extracellular to periplasm) (H2Otex)
   H2O [extracellular space] <-> H2O [periplasm]
   Genes: WP_051470874.1 or WP_051471834.1 (can also be spontaneous)

36. Hydrogen transport via diffusion (extracellular to periplasm) (H2tex)
   H2 [extracellular space] <-> H2 [periplasm]
   Genes: WP_051471834.1

37. Mercury (Hg+2) transport via diffusion (extracellular to periplasm) (HG2tex)
   Hg2+ [extracellular space] <-> Hg2+ [periplasm]

38. Proton transport via diffusion (extracellular to periplasm) (Htex)
   H+ [extracellular space] <-> H+ [periplasm]
   Genes: WP_051471834.1

39. Hypoxanthine transport via diffusion (extracellular to periplasm) (HYXNtex)
   Hypoxanthine [extracellular space] <-> Hypoxanthine [periplasm]
   Genes: WP_051471834.1

40. L-isoleucine transport via diffusion (extracellular to periplasm) (ILEtex)
   L-Isoleucine [extracellular space] <-> L-Isoleucine [periplasm]
   Genes: WP_051471834.1

41. IMP transport via diffusion (extracellular to periplasm) (IMPtex)
   IMP [extracellular space] <-> IMP [periplasm]

42. Isethionate transport via diffusion (extracellular to periplasm) (ISETACtex)
   Isethionic acid [extracellular space] <-> Isethionic acid [periplasm]
   Genes: WP_051471834.1

43. Potassium transport via diffusion (extracellular to periplasm) (Ktex)
   Potassium [extracellular space] <-> Potassium [periplasm]
   Genes: WP_051471834.1

44. L-leucine transport via diffusion (extracellular to periplasm) (LEUtex)
   L-Leucine [extracellular space] <-> L-Leucine [periplasm]
   Genes: WP_051471834.1

45. L-lysine transport via diffusion (extracellular to periplasm) (LYStex)
   L-Lysine [extracellular space] <-> L-Lysine [periplasm]
   Genes: WP_051471834.1

46. D-Malate transport via diffusion (extracellular to periplasm) (MALDtex)
   D-Malate [extracellular space] <-> D-Malate [periplasm]

47. Methanol transport via diffusion (extracellular to periplasm) (MEOHtex)
   Methanol [extracellular space] <-> Methanol [periplasm]
   Genes: WP_051471834.1

48. Magnesium (Mg+2) transport via diffusion (extracellular to periplasm) (MG2tex)
   Magnesium [extracellular space] <-> Magnesium [periplasm]
   Genes: WP_051471834.1

49. Manganese (Mn+2) transport via diffusion (extracellular to periplasm) (MNtex)
   Mn2+ [extracellular space] <-> Mn2+ [periplasm]
   Genes: WP_051471834.1

50. Methanesulfonate transport via diffusion (extracellular to periplasm) (MSO3tex)
   Methanesulfonate [extracellular space] <-> Methanesulfonate [periplasm]
   Genes: WP_051471834.1

51. Sodium transport via diffusion (extracellular to periplasm) (NAtex)
   Sodium [extracellular space] <-> Sodium [periplasm]
   Genes: WP_051471834.1

52. Ammonia transport via diffusion (extracellular to periplasm) (NH4tex)
   Ammonium [extracellular space] <-> Ammonium [periplasm]
   Genes: WP_051471834.1 (can also be spontaneous)

53. Nickel transport via diffusion (extracellular to periplasm) (NI2tex)
   Nickel [extracellular space] <-> Nickel [periplasm]
   Genes: WP_051471834.1

54. Nitrite transport via diffusion (extracellular to periplasm) (NO2tex)
   Nitrite [extracellular space] <-> Nitrite [periplasm]
   Genes: WP_051471834.1

55. Nitrate transport via diffusion (extracellular to periplasm) (NO3tex)
   Nitrate [extracellular space] <-> Nitrate [periplasm]
   Genes: WP_051471834.1

56. Oxaloacetate transport via diffusion extracellular to periplasm (OAAtex), EC 5.3.2.2
   Oxaloacetate [extracellular space] <-> Oxaloacetate [periplasm]

57. Octanoate transport via diffusion (extracellular to periplasm) (OCTAtex)
   Octanoate (n-C8:0) [extracellular space] <-> Octanoate (n-C8:0) [periplasm]

58. Orotate transport via diffusion (extracellular to periplasm) (OROTtex)
   Orotate [extracellular space] <-> Orotate [periplasm]

59. Phosphate transport via diffusion (extracellular to periplasm) (PItex)
   Phosphate [extracellular space] <-> Phosphate [periplasm]
   Genes: WP_051471834.1

60. Propionate transport via diffusion (PPAtex)
   Propionate (n-C3:0) [extracellular space] <-> Propionate (n-C3:0) [periplasm]
   Genes: WP_051471834.1

61. L-Prolinylglycine transport via diffusion (extracellular to periplasm) (PROGLYtex)
   L-Prolinylglycine [extracellular space] <-> L-Prolinylglycine [periplasm]

62. Putrescine transport via diffusion (extracellular to periplasm) (PTRCtex)
   Putrescine [extracellular space] <-> Putrescine [periplasm]

63. Pyruvate transport via diffusion (extracellular to periplasm) (PYRtex)
   Pyruvate [extracellular space] <-> Pyruvate [periplasm]
   Genes: WP_051471834.1

64. Ribose transport via diffusion (extracellular to periplasm) (RIBtex)
   D-Ribose [extracellular space] <-> D-Ribose [periplasm]

65. Sulfate transport via diffusion (extracellular to periplasm) (SO4tex)
   Sulfate [extracellular space] <-> Sulfate [periplasm]
   Genes: WP_051471834.1

66. Succinate transport via diffusion (extracellular to periplasm) (SUCCtex)
   Succinate [extracellular space] <-> Succinate [periplasm]

67. Sulfoaceate transport via diffusion (extracellular to periplasm) (SULFACtex)
   Sulfoacetate [extracellular space] <-> Sulfoacetate [periplasm]
   Genes: WP_051471834.1

68. Taurine transport via diffusion (extracellular to periplasm) (TAURtex)
   Taurine [extracellular space] <-> Taurine [periplasm]
   Genes: WP_051471834.1

69. Thymidine transport via diffusion (extracellular to periplasm) (THMDtex)
   Thymidine [extracellular space] <-> Thymidine [periplasm]

70. UMP transport via diffusion (extracellular to periplasm) (UMPtex)
   UMP [extracellular space] <-> UMP [periplasm]

71. Uracil transport via diffusion (extracellular to periplasm) (URAtex)
   Uracil [extracellular space] <-> Uracil [periplasm]

72. L-valine transport via diffusion (extracellular to periplasm) (VALtex)
   L-Valine [extracellular space] <-> L-Valine [periplasm]
   Genes: WP_051471834.1

73. XMP transport via diffusion (extracellular to periplasm) (XMPtex)
   Xanthosine 5'-phosphate [extracellular space] <-> Xanthosine 5'-phosphate [periplasm]

74. Xanthosine transport via diffusion (extracellular to periplasm) (XTSNtex)
   Xanthosine [extracellular space] <-> Xanthosine [periplasm]

75. Zinc (Zn+2) transport via diffusion (extracellular to periplasm) (Zn2tex)
   Zinc [extracellular space] <-> Zinc [periplasm]
   Genes: WP_051471834.1